# CG3038
Organism: Drosophila melanogaster

Ligands in cell-cell communication lists:
BthD (Selenoprotein BthD): listed by FlyPhoneDB2; other; low rank; prediction
Drs (Drosomycin): listed by FlyPhoneDB2; other; low rank; prediction